# Phenylalanine, tyrosine and tryptophan biosynthesis - Macrococcoides bohemicum
KEGG pathway mboe00400
Organism: Macrococcoides bohemicum (Prokaryotes > Bacteria > Bacilli > Macrococcoides)
Derived from the reference map by orthology, which does not show that the pathway is active here.
Class: Metabolism > Amino acid metabolism

[Shikimate pathway, phosphoenolpyruvate + erythrose-4P => chorismate (module M00022, complete in this genome)]
1. Phosphoenolpyruvate + D-Erythrose 4-phosphate => 2-Dehydro-3-deoxy-D-arabino-heptonate 7-phosphate. Phosphoenolpyruvate + D-Erythrose 4-phosphate + H2O <=> 2-Dehydro-3-deoxy-D-arabino-heptonate 7-phosphate + Orthophosphate (R01826, EC 2.5.1.54). Catalysed by 3-deoxy-7-phosphoheptulonate synthase / chorismate mutase: HT586_08925.
2. 2-Dehydro-3-deoxy-D-arabino-heptonate 7-phosphate => 3-Dehydroquinate. 2-Dehydro-3-deoxy-D-arabino-heptonate 7-phosphate <=> 3-Dehydroquinate + Orthophosphate (R03083, EC 4.2.3.4). Catalysed by 3-dehydroquinate synthase: HT586_07065.
3. 3-Dehydroquinate <=> 3-Dehydroshikimate. 3-Dehydroquinate <=> 3-Dehydroshikimate + H2O (R03084, EC 4.2.1.10). Catalysed by 3-dehydroquinate dehydratase I: aroD (HT586_03945).
4. 3-Dehydroshikimate <=> Shikimate. Shikimate + NADP+ <=> 3-Dehydroshikimate + NADPH + H+ (R02413, EC 1.1.1.25). Catalysed by shikimate dehydrogenase: aroE (HT586_08010).
5. Shikimate => Shikimate 3-phosphate. ATP + Shikimate <=> ADP + Shikimate 3-phosphate (R02412, EC 2.7.1.71). Catalysed by shikimate kinase: HT586_07645.
6. Shikimate 3-phosphate <=> 5-O-(1-Carboxyvinyl)-3-phosphoshikimate. Phosphoenolpyruvate + Shikimate 3-phosphate <=> Orthophosphate + 5-O-(1-Carboxyvinyl)-3-phosphoshikimate (R03460, EC 2.5.1.19). Catalysed by 3-phosphoshikimate 1-carboxyvinyltransferase: aroA (HT586_07060).
7. 5-O-(1-Carboxyvinyl)-3-phosphoshikimate => Chorismate. 5-O-(1-Carboxyvinyl)-3-phosphoshikimate <=> Chorismate + Orthophosphate (R01714, EC 4.2.3.5). Catalysed by chorismate synthase: aroC (HT586_07070).

[Tyrosine biosynthesis, chorismate => HPP => tyrosine (module M00025, partly present)]
1. Chorismate <=> Prephenate (R01715, EC 5.4.99.5). Catalysed by chorismate mutase: HT586_08230; 3-deoxy-7-phosphoheptulonate synthase / chorismate mutase: HT586_08925.
2. Prephenate <=> 3-(4-Hydroxyphenyl)pyruvate. Prephenate + NAD+ <=> 3-(4-Hydroxyphenyl)pyruvate + CO2 + NADH + H+ (R01728, EC 1.3.1.12). Catalysed by prephenate dehydrogenase: HT586_02070.
3. 3-(4-Hydroxyphenyl)pyruvate <=> L-Tyrosine. L-Tyrosine + 2-Oxoglutarate <=> 3-(4-Hydroxyphenyl)pyruvate + L-Glutamate (R00734, EC 2.6.1.1, 2.6.1.9). Catalysed by aspartate aminotransferase: HT586_06980; histidinol-phosphate aminotransferase: hisC (HT586_03610).

[Further reactions]
- Phenylpyruvate <=> L-Phenylalanine. L-Phenylalanine + 2-Oxoglutarate <=> Phenylpyruvate + L-Glutamate (R00694, EC 2.6.1.1, 2.6.1.9). Catalysed by aspartate aminotransferase: HT586_06980; histidinol-phosphate aminotransferase: hisC.

[Modules complete in this genome]
- Shikimate pathway, phosphoenolpyruvate + erythrose-4P => chorismate (M00022)
